# Propanoate metabolism - Methylococcus geothermalis
KEGG pathway metu00640
Organism: Methylococcus geothermalis (Prokaryotes > Bacteria > other Gammaproteobacteria > Methylococcus)
Derived from the reference map by orthology, which does not show that the pathway is active here.
Class: Metabolism > Carbohydrate metabolism

## Reactions
- (Z)-But-2-ene-1,2,3-tricarboxylate <=> (2S,3R)-3-Hydroxybutane-1,2,3-tricarboxylate. (2S,3R)-3-Hydroxybutane-1,2,3-tricarboxylate <=> (Z)-But-2-ene-1,2,3-tricarboxylate + H2O (R04425, EC 4.2.1.99). Catalysed by aconitate hydratase 2 / 2-methylisocitrate dehydratase: acnB (GNH96_05500).
- Propanoyl-CoA <=> Propionyladenylate. Propionyladenylate + CoA <=> AMP + Propanoyl-CoA (R00926, EC 6.2.1.1). Catalysed by acetyl-CoA synthetase: acs (GNH96_06930).
- Propionyladenylate <=> Propanoate. ATP + Propanoate <=> Diphosphate + Propionyladenylate (R01354, EC 6.2.1.1). Catalysed by acetyl-CoA synthetase: acs.
- Propanoyl phosphate <=> Propanoyl-CoA. Propanoyl-CoA + Orthophosphate <=> Propanoyl phosphate + CoA (R00921, EC 2.3.1.8). Catalysed by phosphate acetyltransferase: GNH96_09100.
- Enzyme N6-(dihydrolipoyl)lysine => Enzyme N6-(lipoyl)lysine. Enzyme N6-(dihydrolipoyl)lysine + NAD+ <=> Enzyme N6-(lipoyl)lysine + NADH + H+ (R07618, EC 1.8.1.4). Catalysed by dihydrolipoyl dehydrogenase: lpdA (GNH96_01150).
- Propanoate <=> Propanoyl phosphate. ATP + Propanoate <=> ADP + Propanoyl phosphate (R01353, EC 2.7.2.1). Catalysed by acetate kinase: GNH96_11055.
- Acetyl-CoA => Malonyl-CoA. ATP + Acetyl-CoA + HCO3- <=> ADP + Orthophosphate + Malonyl-CoA (R00742, EC 6.4.1.2). Catalysed by acetyl-CoA carboxylase, biotin carboxylase subunit: accC (GNH96_12770); acetyl-CoA carboxylase carboxyl transferase subunit alpha: GNH96_09655; acetyl-CoA carboxylase carboxyl transferase subunit beta: GNH96_05460; acetyl-CoA carboxylase biotin carboxyl carrier protein: GNH96_12775.
- Succinate <=> Succinyl-CoA. ATP + Succinate + CoA <=> ADP + Orthophosphate + Succinyl-CoA (R00405, EC 6.2.1.5). Catalysed by succinyl-CoA synthetase alpha subunit: sucD (GNH96_08530), sucD (GNH96_10420); succinyl-CoA synthetase beta subunit: sucC (GNH96_08525).

## Compounds on the reference map, across all species
Acetyl-CoA; Succinate; Thiamin diphosphate; Malonyl-CoA; Succinyl-CoA; beta-Alanine; Propanoyl-CoA; 2-Oxobutanoate; Glycerone phosphate; Propanoate; (S)-Lactate; 3-Oxopropanoate; (S)-Lactaldehyde; Propanal; Acrylic acid; Methylglyoxal; Propane-1,2-diol; (S)-Methylmalonyl-CoA; Propynoate; Lactoyl-CoA; Propenoyl-CoA; 3-Hydroxypropanoate; (R)-Methylmalonyl-CoA; Methylmalonate; 2-Methylcitrate; beta-Alanyl-CoA; Propanoyl phosphate; (Z)-But-2-ene-1,2,3-tricarboxylate; (2S,3R)-3-Hydroxybutane-1,2,3-tricarboxylate; Hydroxyacetone; 3-Hydroxypropionyl-CoA; Propane-1-ol; Propionyladenylate; 2-Hydroxybutanoic acid; 3-Oxopropionyl-CoA; (S)-Methylmalonate semialdehyde; Enzyme N6-(lipoyl)lysine; Enzyme N6-(dihydrolipoyl)lysine; 2-(alpha-Hydroxypropyl)thiamine diphosphate; Enzyme N6-(S-propyldihydrolipoyl)lysine; 2-Methyl-trans-aconitate

## Related pathways
- Glycolysis / Gluconeogenesis; Citrate cycle (TCA cycle); Glycine, serine and threonine metabolism; Cysteine and methionine metabolism; Valine, leucine and isoleucine degradation; beta-Alanine metabolism; Pyruvate metabolism; C5-Branched dibasic acid metabolism; Pantothenate and CoA biosynthesis
